GMP biosynthesis in Macrococcoides goetzii

Class: Purine metabolism. Proteins placed by automatic annotation (unreviewed entries).

Sub-pathway: GMP from XMP (L-Gln route)
Step 1 of 1: GMP synthase (glutamine-hydrolyzing) (EC 6.3.5.2). Genes: guaA (BFS35_011410, A0A2G5NJ84)
  XMP + L-glutamine + ATP + H2O = GMP + L-glutamate + AMP + diphosphate + 2 H(+) [RHEA:11680]
